Pathway: Phenylalanine, tyrosine and tryptophan biosynthesis - Neobacillus niacini
KEGG pathway nna00400
Organism: Neobacillus niacini (Prokaryotes > Bacteria > Bacilli > Neobacillus)
Projected from a reference pathway through KEGG orthologs, so not all of it need apply to this organism.
Only part of this genome's gene assignments is listed here.
Class: Metabolism > Amino acid metabolism

## Shikimate pathway, phosphoenolpyruvate + erythrose-4P => chorismate (module M00022, complete in this genome)
1) Phosphoenolpyruvate + D-Erythrose 4-phosphate => 2-Dehydro-3-deoxy-D-arabino-heptonate 7-phosphate. Reaction R01826.
2) 2-Dehydro-3-deoxy-D-arabino-heptonate 7-phosphate => 3-Dehydroquinate. 2-Dehydro-3-deoxy-D-arabino-heptonate 7-phosphate <=> 3-Dehydroquinate + Orthophosphate (R03083, EC 4.2.3.4). Catalysed by 3-dehydroquinate synthase: aroB (ACN6MT_14040).
3) 3-Dehydroquinate <=> 3-Dehydroshikimate. 3-Dehydroquinate <=> 3-Dehydroshikimate + H2O (R03084, EC 4.2.1.10). Catalysed by 3-dehydroquinate dehydratase I: aroD (ACN6MT_01440).
4) 3-Dehydroshikimate <=> Shikimate. Reaction R02413.
5) Shikimate => Shikimate 3-phosphate. Reaction R02412.
6) Shikimate 3-phosphate <=> 5-O-(1-Carboxyvinyl)-3-phosphoshikimate. Phosphoenolpyruvate + Shikimate 3-phosphate <=> Orthophosphate + 5-O-(1-Carboxyvinyl)-3-phosphoshikimate (R03460, EC 2.5.1.19). Catalysed by 3-phosphoshikimate 1-carboxyvinyltransferase: aroA (ACN6MT_14060).
7) 5-O-(1-Carboxyvinyl)-3-phosphoshikimate => Chorismate. 5-O-(1-Carboxyvinyl)-3-phosphoshikimate <=> Chorismate + Orthophosphate (R01714, EC 4.2.3.5). Catalysed by chorismate synthase: aroC (ACN6MT_14035).

## Tryptophan biosynthesis, chorismate => tryptophan (module M00023, complete in this genome)
1) Chorismate => Anthranilate. Chorismate + Ammonia <=> Anthranilate + Pyruvate + H2O (R00985, EC 4.1.3.27). Catalysed by anthranilate synthase component I: trpE (ACN6MT_14940). Alternatively: Chorismate + L-Glutamine <=> Anthranilate + Pyruvate + L-Glutamate (R00986, EC 4.1.3.27). Catalysed by anthranilate synthase component I: trpE.
2) Anthranilate <=> N-(5-Phospho-D-ribosyl)anthranilate. Reaction R01073.
3) N-(5-Phospho-D-ribosyl)anthranilate <=> 1-(2-Carboxyphenylamino)-1-deoxy-D-ribulose 5-phosphate. Reaction R03509.
4) 1-(2-Carboxyphenylamino)-1-deoxy-D-ribulose 5-phosphate <=> Indoleglycerol phosphate. Reaction R03508.
5) Indoleglycerol phosphate <=> L-Tryptophan. L-Serine + Indoleglycerol phosphate <=> L-Tryptophan + D-Glyceraldehyde 3-phosphate + H2O (R02722, EC 4.2.1.20). Catalysed by tryptophan synthase alpha chain: trpA (ACN6MT_14970).

## Phenylalanine biosynthesis, chorismate => phenylpyruvate => phenylalanine (module M00024, partly present)
1) Chorismate <=> Prephenate (R01715, EC 5.4.99.5). Catalysed by chorismate mutase: aroH (ACN6MT_14045).
2) Prephenate => Phenylpyruvate. Prephenate <=> Phenylpyruvate + H2O + CO2 (R01373, EC 4.2.1.51). Catalysed by prephenate dehydratase: pheA (ACN6MT_12175).
3) Phenylpyruvate <=> L-Phenylalanine. L-Phenylalanine + 2-Oxoglutarate <=> Phenylpyruvate + L-Glutamate (R00694, EC 2.6.1.9). Catalysed by histidinol-phosphate aminotransferase: hisC (ACN6MT_14050).

## Further reactions
  3-(4-Hydroxyphenyl)pyruvate <=> L-Tyrosine. L-Tyrosine + 2-Oxoglutarate <=> 3-(4-Hydroxyphenyl)pyruvate + L-Glutamate (R00734, EC 2.6.1.9). Catalysed by histidinol-phosphate aminotransferase: hisC.
  L-Arogenate => L-Phenylalanine. L-Arogenate <=> L-Phenylalanine + H2O + CO2 (R00691, EC 4.2.1.51). Catalysed by prephenate dehydratase: pheA.
  Indoleglycerol phosphate <=> Indole. Indoleglycerol phosphate <=> Indole + D-Glyceraldehyde 3-phosphate (R02340, EC 4.2.1.20). Catalysed by tryptophan synthase alpha chain: trpA.
  Indole => L-Tryptophan. L-Serine + Indole <=> L-Tryptophan + H2O (R00674, EC 4.2.1.20). Catalysed by tryptophan synthase alpha chain: trpA.

## Modules complete in this genome
  Shikimate pathway, phosphoenolpyruvate + erythrose-4P => chorismate (M00022)
  Tryptophan biosynthesis, chorismate => tryptophan (M00023)
